MapMan bin: Protein biosynthesis > organelle translation machineries > plastidial ribosome > large subunit proteome > psRPL31 component
Species: Galdieria sulphuraria
Database: MapMan bin assignment (Mercator4 X4, Ensembl Plants 39)
Identifier: 17.6.2.1.26
Parent bin: Protein biosynthesis > organelle translation machineries > plastidial ribosome > large subunit proteome

Genes assigned to this bin (1):
- Gasu_40310
